Ppp1r27
Organism: Mus musculus (translated from human by orthology)
Evidence: text mining, prediction, high-throughput screens or automatic expansion of pathway diagrams; not curated as such by hand
Identifier: Q9D119
Protein name: Protein phosphatase 1 regulatory subunit 27

Text-mined or predicted regulation:
1. Transcription factors without a cited paper, each regulates transcription of Ppp1r27: Cebpa, Egr1, Esr1, Hnf4a, Vdr [PAZAR, DoRothEA confidence D]